TCA cycle in Pseudonocardia autotrophica NBRC 12743

Genome GCF_003945385.1 (Actinomycetota); 14 of 16 orthologous groups present.

- GltA, Citrate synthase (COG0372; EC 2.3.3.16): Pdca_RS03685 (WP_085914476.1, 380 aa), Pdca_RS03700 (WP_085914478.1, 436 aa), Pdca_RS05140 (WP_085911561.1, 267 aa), Pdca_RS30480 (WP_085910539.1, 374 aa), Pdca_RS30545 (WP_085910527.1, 372 aa)
- AcnA, Aconitase A (COG1048; EC 4.2.1.3): Pdca_RS16065 (WP_085913825.1, 936 aa)
- IcdM, Isocitrate dehydrogenase (COG2838; EC 1.1.1.42): Pdca_RS28315 (WP_085912682.1, 743 aa)
- LeuB, Isocitrate dehydrogenase (COG0473; EC 1.1.1.42): Pdca_RS04695 (WP_085914746.1, 378 aa), Pdca_RS11980 (WP_085916877.1, 481 aa), Pdca_RS14045 (WP_085915745.1, 356 aa), Pdca_RS24430 (WP_085916554.1, 365 aa), Pdca_RS26380 (WP_085910884.1, 346 aa)
- SucA, 2-oxoglutarate dehydrogenase complex, dehydrogenase (E1) component (COG0567; EC 1.2.4.2): Pdca_RS27565 (WP_085912905.1, 1293 aa)
- SucD, Succinyl-CoA synthetase, alpha subunit (COG0074; EC 6.2.1.5): Pdca_RS01430 (WP_085911894.1, 471 aa), Pdca_RS27005 (WP_232021225.1, 519 aa), Pdca_RS28385 (WP_085912671.1, 305 aa)
- SucC, Succinyl-CoA synthetase, beta subunit (COG0045; EC 6.2.1.5): Pdca_RS28390 (WP_269462819.1, 396 aa)
- SdhA, Succinate dehydrogenase, flavoprotein subunit (COG1053; EC 1.3.5.1): Pdca_RS02580 (WP_166665891.1, 519 aa), Pdca_RS09990 (WP_085912503.1, 665 aa), Pdca_RS10010 (WP_085912537.1, 651 aa), Pdca_RS32325 (WP_125911640.1, 504 aa)
- SdhB/FrdB, Succinate dehydrogenase, Fe-S protein subunit (COG0479; EC 1.3.5.1): Pdca_RS09995 (WP_085912504.1, 249 aa), Pdca_RS10015 (WP_085912507.1, 258 aa)
- TtdA, Fumarate hydratase class I, N-terminal domain (COG1951; EC 4.2.1.2): Pdca_RS11645 (WP_085915336.1, 549 aa)
- FumA, Fumarate hydratase class I, C-terminal domain (COG1838; EC 4.2.1.2): Pdca_RS11645 (WP_085915336.1, 549 aa)
- FumC, Fumarase hydratase, class II (COG0114; EC 4.2.1.2): Pdca_RS05335 (WP_085911593.1, 466 aa)
- Mdh, Malate dehydrogenase (COG0039; EC 1.1.1.37): Pdca_RS20775 (WP_085913027.1, 328 aa), Pdca_RS24375 (WP_085913118.1, 472 aa)
- AllD, Malate dehydrogenase (COG2055; EC 1.1.1.37): Pdca_RS06645 (WP_085913967.1, 346 aa), Pdca_RS13290 (WP_197719982.1, 339 aa)
Not found in this genome: AcnB (COG1049), Icd (COG0538)
